A KEGG organism pathway
Organism: Mycobacteroides stephanolepidis (Prokaryotes > Bacteria > Actinomycetota > Mycobacteroides)
Genes are placed on KEGG's reference pathway by orthology. The organism may not use every step.

Reactions:
- D-Glucose 1-phosphate => dTDP-glucose. dTTP + D-Glucose 1-phosphate <=> Diphosphate + dTDP-glucose (R02328, EC 2.7.7.24). Catalysed by glucose-1-phosphate thymidylyltransferase: MSTE_04295.
- dTDP-glucose => dTDP-4-oxo-6-deoxy-D-glucose. dTDP-glucose <=> dTDP-4-oxo-6-deoxy-D-glucose + H2O (R06513, EC 4.2.1.46). Catalysed by dTDP-glucose 4,6-dehydratase: MSTE_03929.

This pathway is Acarbose and validamycin biosynthesis - Mycobacteroides stephanolepidis.
KEGG pathway mste00525
Class: Metabolism > Biosynthesis of other secondary metabolites
